# Coenzyme metabolism > iron-sulfur cluster assembly machinery > cytosolic CIA system > assembly phase > electron donor complex > component DRE2

Organism: Lotus japonicus
Source: MapMan bin assignment (MapMan store resource 543)

Genes assigned to this bin (1):
- lotjagi3g1v0526700

Identifier: 7.11.3.1.1.1
Parent bin: Coenzyme metabolism > iron-sulfur cluster assembly machinery > cytosolic CIA system > assembly phase > electron donor complex
